Murein Biosynthesis in Streptomyces pathocidini NRRL B 24287
Subsystem of EMBL GEMs Streptomyces pathocidini NRRL B 24287, a genome-scale metabolic model of Streptomyces pathocidini NRRL B 24287. It holds 12 reactions and 10 genes.
The model file names no subsystems; reactions are grouped by the subsystem or pathway that their identifiers have in BiGG, VMH, KEGG or MetaCyc, so a group may be only a fragment of its pathway.

reaction | equation | compartment | EC | gene rule | PMID
ACNPLYS: N-Acetylneuraminate pyruvate-lyase | N-Acetyl-D-mannosamine + H2O + Phosphoenolpyruvate => N-Acetylneuraminate + Phosphate | cytosol | 2.5.1.56 | WP_055470298.1 | -
MDDCP5pp: Murein D,D-carboxypeptidase (murein5p3p) (periplasm) | H2O + Two linked disacharide pentapeptide and tripeptide murein units (uncrosslinked, middle of chain) => D-Alanine + Two linked disacharide tetrapeptide and tripeptide murein units (uncrosslinked, middle of chain) | periplasm | 3.4.16.4 | WP_055472054.1 or WP_055473230.1 or WP_079100899.1 | -
MLDCP2Bpp: Murein L,D-carboxypeptidase (murein4p3p) (periplasm) | H2O + Two linked disacharide tetrapeptide and tripeptide murein units (uncrosslinked, middle of chain) => D-Alanine + Two linked disacharide tripeptide murein units (uncrosslinked, middle of chain) | periplasm | 3.4.17.13 | - | -
MPTG: Murein polymerizing transglycosylase | 2 Undecaprenyl-diphospho-N-acetylmuramoyl-(N-acetylglucosamine)-L-ala-D-glu-meso-2,6-diaminopimeloyl-D-ala-D-ala [cytosol] => 2 H+ [cytosol] + 2 Undecaprenyl diphosphate [cytosol] + Two linked disacharide pentapeptide murein units (uncrosslinked, middle of chain) [periplasm] | several | - | WP_079100963.1 or WP_079101370.1 or WP_079101483.1 or (WP_055471954.1 and WP_079101370.1) | -
MCTP1App: Murein crosslinking transpeptidase 1A:(A2pm->D-ala) (periplasm) | Two linked disacharide pentapeptide murein units (uncrosslinked, middle of chain) => D-Alanine + Two disacharide linked murein units, pentapeptide crosslinked tetrapeptide (A2pm->D-ala) (middle of chain) | periplasm | - | WP_055471240.1 or WP_055471718.1 or WP_079101370.1 | -
MDDCP1pp: Murein D,D-carboxypeptidase (murein5px4p) (periplasm) | H2O + Two disacharide linked murein units, pentapeptide crosslinked tetrapeptide (A2pm->D-ala) (middle of chain) => D-Alanine + Two disacharide linked murein units, tetrapeptide corsslinked tetrapeptide (A2pm->D-ala) (middle of chain) | periplasm | 3.4.16.4 | WP_055472054.1 or WP_055473230.1 or WP_079100899.1 | -
MCTP1Bpp: Murein crosslinking transpeptidase 1B:(A2pm->A2pm) (periplasm) | Two linked disacharide pentapeptide murein units (uncrosslinked, middle of chain) => D-Alanyl-D-alanine + Two disacharide linked murein units, pentapeptide corsslinked tripeptide (A2pm->A2pm) (middle of chain) | periplasm | - | WP_055471240.1 or WP_055471718.1 or WP_079101370.1 | -
MDDCP3pp: Murein D,D-carboxypeptidase (murein5p5p) (periplasm) | H2O + Two linked disacharide pentapeptide murein units (uncrosslinked, middle of chain) => D-Alanine + Two linked disacharide pentapeptide and tetrapeptide murein units (uncrosslinked, middle of chain) | periplasm | 3.4.16.4 | WP_055472054.1 or WP_055473230.1 or WP_079100899.1 | -
MDDCP4pp: Murein D,D-carboxypeptidase (murein5p4p) (periplasm) | H2O + Two linked disacharide pentapeptide and tetrapeptide murein units (uncrosslinked, middle of chain) => D-Alanine + Two linked disacharide tetrapeptide murein units (uncrosslinked, middle of chain) | periplasm | 3.4.16.4 | WP_055472054.1 or WP_055473230.1 or WP_079100899.1 | -
MPTG2: Murein polymerizing transglycosylase 2 (three linked units) | Undecaprenyl-diphospho-N-acetylmuramoyl-(N-acetylglucosamine)-L-ala-D-glu-meso-2,6-diaminopimeloyl-D-ala-D-ala [cytosol] + Two linked disacharide pentapeptide murein units (uncrosslinked, middle of chain) [periplasm] => H+ [cytosol] + Undecaprenyl diphosphate [cytosol] + Three linked disacharide pentapeptide murein units (uncrosslinked, middle of chain) [periplasm] | several | - | WP_079101370.1 or (WP_055471954.1 and WP_079101370.1) | -
MCTP2App: Murein crosslinking transpeptidase 1A:(A2pm->D-ala) (periplasm) | Three linked disacharide pentapeptide murein units (uncrosslinked, middle of chain) => 2 D-Alanine + Three disacharide linked murein units (pentapeptide crosslinked tetrapeptide (A2pm->D-ala) tetrapeptide corsslinked tetrapeptide (A2pm->D-ala)) (middle of chain) | periplasm | - | WP_055471240.1 or WP_055471718.1 or WP_079101370.1 | -
MDDCP2pp: Murein D,D-carboxypeptidase (murein5px4px4p) (periplasm) | H2O + Three disacharide linked murein units (pentapeptide crosslinked tetrapeptide (A2pm->D-ala) tetrapeptide corsslinked tetrapeptide (A2pm->D-ala)) (middle of chain) => D-Alanine + Three disacharide linked murein units (tetrapeptide crosslinked tetrapeptide (A2pm->D-ala) & tetrapeptide corsslinked tetrapeptide (A2pm->D-ala)) (middle of chain) | periplasm | 3.4.16.4 | WP_055472054.1 or WP_055473230.1 or WP_079100899.1 | -